Pathway: Biosynthesis of unsaturated fatty acids - Saccharopolyspora sp. ASAGF58
KEGG pathway sacg01040
Organism: Saccharopolyspora sp. ASAGF58 (Prokaryotes > Bacteria > Actinomycetota > Saccharopolyspora)
Projected from a reference pathway through KEGG orthologs, so not all of it need apply to this organism.
Class: Metabolism > Lipid metabolism

[Reactions]
* (6Z,9Z,12Z,15Z,18Z,21Z)-Tetracosahexaenoyl-CoA => (2E,6Z,9Z,12Z,15Z,18Z,21Z)-Tetracosaheptaenoyl-CoA. (6Z,9Z,12Z,15Z,18Z,21Z)-Tetracosahexaenoyl-CoA + Oxygen <=> (2E,6Z,9Z,12Z,15Z,18Z,21Z)-Tetracosaheptaenoyl-CoA + Hydrogen peroxide (R07934, EC 1.3.3.6). Catalysed by acyl-CoA oxidase: FDZ84_11060.
* (6Z,9Z,12Z,15Z,18Z)-Tetracosapentaenoyl-CoA => (2E,6Z,9Z,12Z,15Z,18Z)-Tetracosahexaenoyl-CoA. (6Z,9Z,12Z,15Z,18Z)-Tetracosapentaenoyl-CoA + Oxygen <=> (2E,6Z,9Z,12Z,15Z,18Z)-Tetracosahexaenoyl-CoA + Hydrogen peroxide (R07950, EC 1.3.3.6). Catalysed by acyl-CoA oxidase: FDZ84_11060.
* Palmitoyl-CoA => Hexadecanoic acid. Palmitoyl-CoA + H2O <=> CoA + Hexadecanoic acid (R01274, EC 3.1.2.20). Catalysed by acyl-CoA thioesterase II: tesB (FDZ84_03800).
* Stearoyl-CoA => Oleoyl-CoA. Stearoyl-CoA + 2 Ferrocytochrome b5 + Oxygen + 2 H+ <=> Oleoyl-CoA + 2 Ferricytochrome b5 + 2 H2O (R02222, EC 1.14.19.1). Catalysed by stearoyl-CoA desaturase (Delta-9 desaturase): FDZ84_15715, FDZ84_30585, FDZ84_34590.
* Palmitoyl-CoA => Palmitoleoyl-CoA. Palmitoyl-CoA + 2 Ferrocytochrome b5 + Oxygen + 2 H+ <=> Palmitoleoyl-CoA + 2 Ferricytochrome b5 + 2 H2O (R12173, EC 1.14.19.1). Catalysed by stearoyl-CoA desaturase (Delta-9 desaturase): FDZ84_15715, FDZ84_30585, FDZ84_34590.
